AMP biosynthesis via de novo pathway in Adlercreutzia equolifaciens subsp. celatus DSM 18785

Class: Purine metabolism. Proteins placed by automatic annotation (unreviewed entries).

Sub-pathway: AMP from IMP
Step 1 of 2: adenylosuccinate synthase (EC 6.3.4.4). Genes: purA (DMP10_10230, A0A3N0APB4)
  IMP + L-aspartate + GTP = N(6)-(1,2-dicarboxyethyl)-AMP + GDP + phosphate + 2 H(+) [RHEA:15753]
Step 2 of 2: adenylosuccinate lyase (EC 4.3.2.2). Genes: DMP10_00340 (A0A3N0B0B3)
  N(6)-(1,2-dicarboxyethyl)-AMP = fumarate + AMP [RHEA:16853]
  (2S)-2-[5-amino-1-(5-phospho-beta-D-ribosyl)imidazole-4-carboxamido]succinate = 5-amino-1-(5-phospho-beta-D-ribosyl)imidazole-4-carboxamide + fumarate [RHEA:23920]
